Pyridoxal 5'-phosphate biosynthesis in Methanosarcina vacuolata Z-761

Class: Cofactor biosynthesis. Proteins placed by automatic annotation (unreviewed entries).

Member: pyridoxal 5'-phosphate synthase (glutamine hydrolyzing) (EC 4.3.3.6). Genes: pdxS (MSVAZ_1421, A0A0E3Q547), pdxS (MSVAZ_1540, A0A0E3Q5D1)
  aldehydo-D-ribose 5-phosphate + D-glyceraldehyde 3-phosphate + L-glutamine = pyridoxal 5'-phosphate + L-glutamate + phosphate + 3 H2O + H(+) [RHEA:31507]
Member: pyridoxal 5'-phosphate synthase (glutamine hydrolyzing) (EC 4.3.3.6); glutaminase (EC 3.5.1.2). Genes: pdxT (MSVAZ_1539, A0A0E3Q3A0)
  aldehydo-D-ribose 5-phosphate + D-glyceraldehyde 3-phosphate + L-glutamine = pyridoxal 5'-phosphate + L-glutamate + phosphate + 3 H2O + H(+) [RHEA:31507]
  L-glutamine + H2O = L-glutamate + NH4(+) [RHEA:15889]
